L-isoleucine biosynthesis in Talaromyces atroroseus

Class: Amino-acid biosynthesis. Proteins placed by automatic annotation (unreviewed entries).

Sub-pathway: 2-oxobutanoate from L-threonine
Step 1 of 1: threonine ammonia-lyase (EC 4.3.1.19). Genes: UA08_00126 (A0A225AQV5)
  L-threonine = 2-oxobutanoate + NH4(+) [RHEA:22108]

Sub-pathway: L-isoleucine from 2-oxobutanoate
Step 1 of 4: acetolactate synthase (EC 2.2.1.6). Genes: UA08_01613 (A0A1Q5QBT1)
  2 pyruvate + H(+) = (2S)-2-acetolactate + CO2 [RHEA:25249]
Step 2 of 4: ketol-acid reductoisomerase (NADP(+)) (EC 1.1.1.86); ketol-acid reductoisomerase [NAD(P)(+)] (EC 1.1.1.383). Genes: UA08_06799 (A0A225AC17)
  (2R)-2,3-dihydroxy-3-methylbutanoate + NADP(+) = (2S)-2-acetolactate + NADPH + H(+) [RHEA:22068]
  (2R,3R)-2,3-dihydroxy-3-methylpentanoate + NADP(+) = (S)-2-ethyl-2-hydroxy-3-oxobutanoate + NADPH + H(+) [RHEA:13493]
Step 3 of 4: dihydroxy-acid dehydratase (EC 4.2.1.9). Genes: UA08_01798 (A0A1Q5QC11)
  (2R)-2,3-dihydroxy-3-methylbutanoate = 3-methyl-2-oxobutanoate + H2O [RHEA:24809]
  (2R,3R)-2,3-dihydroxy-3-methylpentanoate = (S)-3-methyl-2-oxopentanoate + H2O [RHEA:27694]
Step 3 of 4: dihydroxy-acid dehydratase (EC 4.2.1.9). Genes: UA08_05450 (A0A225ADW1)
  (2R,3R)-2,3-dihydroxy-3-methylpentanoate = (S)-3-methyl-2-oxopentanoate + H2O [RHEA:27694]
  (2R)-2,3-dihydroxy-3-methylbutanoate = 3-methyl-2-oxobutanoate + H2O [RHEA:24809]

Not placed at a step:
Other members. Genes: UA08_05672 (A0A225AX30)
